Adenosylcobalamin biosynthesis in Ectothiorhodosinus mongolicus

Class: Cofactor biosynthesis. Proteins placed by automatic annotation (unreviewed entries).

Sub-pathway: adenosylcobalamin from cob(II)yrinate a,c-diamide
Step 5 of 7: adenosylcobinamide-phosphate guanylyltransferase (EC 2.7.7.62); adenosylcobinamide kinase (EC 2.7.1.156). Genes: SAMN05216526_1729 (A0A1R3W4T0)
  adenosylcob(III)inamide phosphate + GTP + H(+) = adenosylcob(III)inamide-GDP + diphosphate [RHEA:22712]
  adenosylcob(III)inamide + ATP = adenosylcob(III)inamide phosphate + ADP + H(+) [RHEA:15769]
  adenosylcob(III)inamide + GTP = adenosylcob(III)inamide phosphate + GDP + H(+) [RHEA:15765]
Step 7 of 7: adenosylcobinamide-GDP ribazoletransferase (EC 2.7.8.26). Genes: cobS (SAMN05216526_1732, A0A1R3W574)
  alpha-ribazole + adenosylcob(III)inamide-GDP = adenosylcob(III)alamin + GMP + H(+) [RHEA:16049]
  alpha-ribazole 5'-phosphate + adenosylcob(III)inamide-GDP = adenosylcob(III)alamin 5'-phosphate + GMP + H(+) [RHEA:23560]

Not placed at a step:
Other members. Genes: SAMN05216526_1076 (A0A1R3VWC2), SAMN05216526_1078 (A0A1R3VWF5), SAMN05216526_1075 (A0A1R3VWS3), cobQ (SAMN05216526_1145, A0A1R3VX34), cobQ (SAMN05216526_1144, A0A1R3VXI8), SAMN05216526_1077 (A0A1R3VZD0), SAMN05216526_1074 (A0A1R3W0Q6), SAMN05216526_1079 (A0A1R3W0R7), cobD (SAMN05216526_1728, A0A1R3W5D3)
